Purine metabolism - Acinetobacter pittii
KEGG pathway acc00230
Organism: Acinetobacter pittii (Prokaryotes > Bacteria > other Gammaproteobacteria > Acinetobacter)
Derived from the reference map by orthology, which does not show that the pathway is active here.
Class: Metabolism > Nucleotide metabolism

De novo purine biosynthesis, PRPP + glutamine => IMP (module M00048, complete in this genome)
Step 1: 5-Phospho-alpha-D-ribose 1-diphosphate + L-Glutamine => 5-Phosphoribosylamine. 5-Phosphoribosylamine + Diphosphate + L-Glutamate <=> L-Glutamine + 5-Phospho-alpha-D-ribose 1-diphosphate + H2O (R01072, EC 2.4.2.14). Catalysed by amidophosphoribosyltransferase: purF (BDGL_001744).
Step 2: 5-Phosphoribosylamine => 5'-Phosphoribosylglycinamide. ATP + 5-Phosphoribosylamine + Glycine <=> ADP + Orthophosphate + 5'-Phosphoribosylglycinamide (R04144, EC 6.3.4.13). Catalysed by phosphoribosylamine---glycine ligase: purD (BDGL_001676).
Step 3: 5'-Phosphoribosylglycinamide => 5'-Phosphoribosyl-N-formylglycinamide. 10-Formyltetrahydrofolate + 5'-Phosphoribosylglycinamide <=> Tetrahydrofolate + 5'-Phosphoribosyl-N-formylglycinamide (R04325, EC 2.1.2.2). Catalysed by phosphoribosylglycinamide formyltransferase 1: purN (BDGL_002043). Alternatively: Formate + ATP + 5'-Phosphoribosylglycinamide <=> ADP + Orthophosphate + 5'-Phosphoribosyl-N-formylglycinamide (R06974, EC 6.3.1.21). Catalysed by phosphoribosylglycinamide formyltransferase 2: purT (BDGL_000856).
Step 4: 5'-Phosphoribosyl-N-formylglycinamide => 2-(Formamido)-N1-(5'-phosphoribosyl)acetamidine. ATP + 5'-Phosphoribosyl-N-formylglycinamide + L-Glutamine + H2O <=> ADP + Orthophosphate + 2-(Formamido)-N1-(5'-phosphoribosyl)acetamidine + L-Glutamate (R04463, EC 6.3.5.3). Catalysed by phosphoribosylformylglycinamidine synthase: purL (BDGL_002019).
Step 5: 2-(Formamido)-N1-(5'-phosphoribosyl)acetamidine => Aminoimidazole ribotide. ATP + 2-(Formamido)-N1-(5'-phosphoribosyl)acetamidine <=> ADP + Orthophosphate + Aminoimidazole ribotide (R04208, EC 6.3.3.1). Catalysed by phosphoribosylformylglycinamidine cyclo-ligase: purM2 (BDGL_002042).
Step 6: Aminoimidazole ribotide => 5-Carboxyamino-1-(5-phospho-D-ribosyl)imidazole. ATP + Aminoimidazole ribotide + HCO3- <=> ADP + Orthophosphate + 5-Carboxyamino-1-(5-phospho-D-ribosyl)imidazole (R07404, EC 6.3.4.18). Catalysed by 5-(carboxyamino)imidazole ribonucleotide synthase: purK (BDGL_002410).
Step 7: 5-Carboxyamino-1-(5-phospho-D-ribosyl)imidazole <=> 1-(5-Phospho-D-ribosyl)-5-amino-4-imidazolecarboxylate (R07405, EC 5.4.99.18). Catalysed by 5-(carboxyamino)imidazole ribonucleotide mutase: purE (BDGL_002411).
Step 8: 1-(5-Phospho-D-ribosyl)-5-amino-4-imidazolecarboxylate <=> 1-(5'-Phosphoribosyl)-5-amino-4-(N-succinocarboxamide)-imidazole. ATP + 1-(5-Phospho-D-ribosyl)-5-amino-4-imidazolecarboxylate + L-Aspartate <=> ADP + Orthophosphate + 1-(5'-Phosphoribosyl)-5-amino-4-(N-succinocarboxamide)-imidazole (R04591, EC 6.3.2.6). Catalysed by phosphoribosylaminoimidazole-succinocarboxamide synthase: purC (BDGL_002893).
Step 9: 1-(5'-Phosphoribosyl)-5-amino-4-(N-succinocarboxamide)-imidazole <=> 1-(5'-Phosphoribosyl)-5-amino-4-imidazolecarboxamide. 1-(5'-Phosphoribosyl)-5-amino-4-(N-succinocarboxamide)-imidazole <=> Fumarate + 1-(5'-Phosphoribosyl)-5-amino-4-imidazolecarboxamide (R04559, EC 4.3.2.2). Catalysed by adenylosuccinate lyase: purB (BDGL_001910).
Step 10: 1-(5'-Phosphoribosyl)-5-amino-4-imidazolecarboxamide => 1-(5'-Phosphoribosyl)-5-formamido-4-imidazolecarboxamide. 10-Formyltetrahydrofolate + 1-(5'-Phosphoribosyl)-5-amino-4-imidazolecarboxamide <=> Tetrahydrofolate + 1-(5'-Phosphoribosyl)-5-formamido-4-imidazolecarboxamide (R04560, EC 2.1.2.3). Catalysed by phosphoribosylaminoimidazolecarboxamide formyltransferase / IMP cyclohydrolase: purH (BDGL_001675).
Step 11: 1-(5'-Phosphoribosyl)-5-formamido-4-imidazolecarboxamide <=> IMP. IMP + H2O <=> 1-(5'-Phosphoribosyl)-5-formamido-4-imidazolecarboxamide (R01127, EC 3.5.4.10). Catalysed by phosphoribosylaminoimidazolecarboxamide formyltransferase / IMP cyclohydrolase: purH.

Purine degradation, xanthine => urea (module M00546, complete in this genome)
Step 1: Xanthine => Urate. Xanthine + NAD+ + H2O <=> Urate + NADH + H+ (R02103, EC 1.17.1.4). Catalysed by xanthine dehydrogenase small subunit: xdhA (BDGL_001852); xanthine dehydrogenase large subunit: xdhB (BDGL_001851).
Step 2: Urate => 5-Hydroxyisourate. Urate + NADH + H+ + Oxygen <=> 5-Hydroxyisourate + NAD+ + H2O (R09514, EC 1.14.13.113). Catalysed by FAD-dependent urate hydroxylase: aba2 (BDGL_002824).
Step 3: 5-Hydroxyisourate => 5-Hydroxy-2-oxo-4-ureido-2,5-dihydro-1H-imidazole-5-carboxylate. 5-Hydroxyisourate + H2O <=> 5-Hydroxy-2-oxo-4-ureido-2,5-dihydro-1H-imidazole-5-carboxylate (R06601, EC 3.5.2.17). Catalysed by 5-hydroxyisourate hydrolase: yedX (BDGL_001716), BDGL_002821.
Step 4: 5-Hydroxy-2-oxo-4-ureido-2,5-dihydro-1H-imidazole-5-carboxylate => (S)-Allantoin. 5-Hydroxy-2-oxo-4-ureido-2,5-dihydro-1H-imidazole-5-carboxylate <=> (S)-Allantoin + CO2 (R06604, EC 4.1.1.97). Catalysed by 2-oxo-4-hydroxy-4-carboxy-5-ureidoimidazoline decarboxylase: uao (BDGL_002820).
Step 5: (S)-Allantoin <=> Allantoate. (S)-Allantoin + H2O <=> Allantoate (R02425, EC 3.5.2.5). Catalysed by allantoinase: cda1 (BDGL_002819).
Step 6: Allantoate <=> Urea. Allantoate + H2O <=> (S)-Ureidoglycolate + Urea (R02422, EC 3.5.3.4). Catalysed by allantoicase: alc (BDGL_002825).

Adenine ribonucleotide degradation, AMP => Urate (module M00958, complete in this genome)
Step 1: AMP => IMP. Reaction R00181. No gene is listed for this step.
Step 2: IMP => Inosine. IMP + H2O <=> Inosine + Orthophosphate (R01126, EC 3.1.3.5, 3.1.3.-). Catalysed by 5'-nucleotidase: BDGL_001126; 5'/3'-nucleotidase: surE (BDGL_001902); GMP/IMP 5'-nucleotidase: yrfG (BDGL_001442).
Step 3: From the substrate of step 1: AMP => Adenosine. AMP + H2O <=> Adenosine + Orthophosphate (R00183, EC 3.1.3.5). Catalysed by 5'-nucleotidase: BDGL_001126; 5'/3'-nucleotidase: surE.
Step 4: Adenosine => Inosine. Adenosine + H2O <=> Inosine + Ammonia (R01560, EC 3.5.4.4). Catalysed by adenosine deaminase: add (BDGL_003564); purine-nucleoside/S-methyl-5'-thioadenosine phosphorylase / adenosine deaminase: BDGL_000109.
Step 5: Inosine <=> Hypoxanthine. Inosine + Orthophosphate <=> Hypoxanthine + alpha-D-Ribose 1-phosphate (R01863, EC 2.4.2.1). Catalysed by purine-nucleoside/S-methyl-5'-thioadenosine phosphorylase / adenosine deaminase: BDGL_000109; purine/pyrimidine-nucleoside phosphorylase: BDGL_003233.
Step 6: Hypoxanthine => Xanthine. Hypoxanthine + NAD+ + H2O <=> Xanthine + NADH + H+ (R01768, EC 1.17.1.4). Catalysed by xanthine dehydrogenase small subunit: xdhA; xanthine dehydrogenase large subunit: xdhB.
Step 7: Xanthine => Urate. Reaction R02103 (xdhA, xdhB), as in step 1 of module M00546.

Guanine ribonucleotide biosynthesis, IMP => GDP,GTP (module M00050, complete in this genome)
Step 1: IMP => Xanthosine 5'-phosphate. IMP + NAD+ + H2O <=> Xanthosine 5'-phosphate + NADH + H+ (R01130, EC 1.1.1.205). Catalysed by IMP dehydrogenase: guaB (BDGL_002788).
Step 2: Xanthosine 5'-phosphate => GMP. ATP + Xanthosine 5'-phosphate + Ammonia <=> AMP + Diphosphate + GMP (R01230, EC 6.3.5.2). Catalysed by GMP synthase (glutamine-hydrolysing): yfeJ (BDGL_001591), yfeJ (BDGL_001563), guaA (BDGL_003055). Alternatively: ATP + Xanthosine 5'-phosphate + L-Glutamine + H2O <=> AMP + Diphosphate + GMP + L-Glutamate (R01231, EC 6.3.5.2). Catalysed by GMP synthase (glutamine-hydrolysing): yfeJ, guaA.
Step 3: GMP <=> GDP. ATP + GMP <=> ADP + GDP (R00332, EC 2.7.4.8). Catalysed by guanylate kinase: gmk (BDGL_002637).
Step 4: GDP <=> GTP. ATP + GDP <=> ADP + GTP (R00330, EC 2.7.4.6). Catalysed by nucleoside-diphosphate kinase: ndk (BDGL_003410).

Adenine ribonucleotide biosynthesis, IMP => ADP,ATP (module M00049, complete in this genome)
Step 1: IMP => N6-(1,2-Dicarboxyethyl)-AMP. GTP + IMP + L-Aspartate <=> GDP + Orthophosphate + N6-(1,2-Dicarboxyethyl)-AMP (R01135, EC 6.3.4.4). Catalysed by adenylosuccinate synthase: purA (BDGL_000429).
Step 2: N6-(1,2-Dicarboxyethyl)-AMP => AMP. N6-(1,2-Dicarboxyethyl)-AMP <=> Fumarate + AMP (R01083, EC 4.3.2.2). Catalysed by adenylosuccinate lyase: purB.
Step 3: AMP <=> ADP. ATP + AMP <=> 2 ADP (R00127, EC 2.7.4.3). Catalysed by adenylate kinase: adk (BDGL_000305).
Step 4: ADP <=> ATP. ATP + NDP <=> ADP + Nucleoside triphosphate (R00331, EC 2.7.4.6). Catalysed by nucleoside-diphosphate kinase: ndk.

Deoxyribonucleotide biosynthesis, ADP/GDP/CDP/UDP => dATP/dGTP/dCTP/dUTP (module M00053, complete in this genome)
Step 1: ADP => dADP. dADP + Thioredoxin disulfide + H2O <=> Thioredoxin + ADP (R02017, EC 1.17.4.1). Catalysed by ribonucleoside-diphosphate reductase alpha chain: nrdA (BDGL_000013); ribonucleoside-diphosphate reductase beta chain: nrdB (BDGL_000011).
Step 2: dADP <=> dATP. ATP + dADP <=> ADP + dATP (R01137, EC 2.7.4.6). Catalysed by nucleoside-diphosphate kinase: ndk.
Step 3: New starting compound: GDP => dGDP. dGDP + Thioredoxin disulfide + H2O <=> GDP + Thioredoxin (R02019, EC 1.17.4.1). Catalysed by ribonucleoside-diphosphate reductase alpha chain: nrdA; ribonucleoside-diphosphate reductase beta chain: nrdB.
Step 4: dGDP <=> dGTP. ATP + dGDP <=> ADP + dGTP (R01857, EC 2.7.4.6). Catalysed by nucleoside-diphosphate kinase: ndk.
Step 5: New starting compound: CDP => dCDP. dCDP + Thioredoxin disulfide + H2O <=> Thioredoxin + CDP (R02024, EC 1.17.4.1). Catalysed by ribonucleoside-diphosphate reductase alpha chain: nrdA; ribonucleoside-diphosphate reductase beta chain: nrdB.
Step 6: dCDP => dCTP. ATP + dCDP <=> ADP + dCTP (R02326, EC 2.7.4.6). Catalysed by nucleoside-diphosphate kinase: ndk.
Step 7: New starting compound: UDP => dUDP. dUDP + Thioredoxin disulfide + H2O <=> Thioredoxin + UDP (R02018, EC 1.17.4.1). Catalysed by ribonucleoside-diphosphate reductase alpha chain: nrdA; ribonucleoside-diphosphate reductase beta chain: nrdB.
Step 8: dUDP => dUTP. ATP + dUDP <=> ADP + dUTP (R02331, EC 2.7.4.6). Catalysed by nucleoside-diphosphate kinase: ndk.

Guanine ribonucleotide degradation, GMP => Urate (module M00959, complete in this genome)
Step 1: GMP => Guanosine. GMP + H2O <=> Guanosine + Orthophosphate (R01227, EC 3.1.3.5, 3.1.3.-). Catalysed by 5'-nucleotidase: BDGL_001126; 5'/3'-nucleotidase: surE; GMP/IMP 5'-nucleotidase: yrfG.
Step 2: Guanosine <=> Guanine. Guanosine + Orthophosphate <=> Guanine + alpha-D-Ribose 1-phosphate (R02147, EC 2.4.2.1). Catalysed by purine-nucleoside/S-methyl-5'-thioadenosine phosphorylase / adenosine deaminase: BDGL_000109; purine/pyrimidine-nucleoside phosphorylase: BDGL_003233.
Step 3: Guanine => Xanthine. Guanine + H2O <=> Xanthine + Ammonia (R01676, EC 3.5.4.3). Catalysed by guanine deaminase: guaD (BDGL_000660), guaD (BDGL_002420).
Step 4: Xanthine => Urate. Reaction R02103 (xdhA, xdhB), as in step 1 of module M00546.

Further reactions
* D-Ribose 5-phosphate => 5-Phospho-alpha-D-ribose 1-diphosphate. ATP + D-Ribose 5-phosphate <=> AMP + 5-Phospho-alpha-D-ribose 1-diphosphate (R01049, EC 2.7.6.1). Catalysed by ribose-phosphate pyrophosphokinase: prs (BDGL_000100), prs (BDGL_001242).
* Adenine => Hypoxanthine. Adenine + H2O <=> Hypoxanthine + Ammonia (R01244, EC 3.5.4.2). Catalysed by adenine deaminase: add (BDGL_000420).
* Hypoxanthine => IMP. IMP + Diphosphate <=> Hypoxanthine + 5-Phospho-alpha-D-ribose 1-diphosphate (R01132, EC 2.4.2.8). Catalysed by hypoxanthine phosphoribosyltransferase: hpt (BDGL_002421).
* dAMP <=> dADP. ATP + dAMP <=> ADP + dADP (R01547, EC 2.7.4.3). Catalysed by adenylate kinase: adk.
* dAMP <=> Deoxyadenosine. dAMP + H2O <=> Deoxyadenosine + Orthophosphate (R02088, EC 3.1.3.5). Catalysed by 5'-nucleotidase: BDGL_001126; 5'/3'-nucleotidase: surE.
* Deoxyadenosine => Deoxyinosine. Deoxyadenosine + H2O <=> Deoxyinosine + Ammonia (R02556, EC 3.5.4.4). Catalysed by adenosine deaminase: add.
* Adenosine <=> Adenine. Adenosine + Orthophosphate <=> Adenine + alpha-D-Ribose 1-phosphate (R01561, EC 2.4.2.1). Catalysed by purine-nucleoside/S-methyl-5'-thioadenosine phosphorylase / adenosine deaminase: BDGL_000109; purine/pyrimidine-nucleoside phosphorylase: BDGL_003233.
* Xanthine => Xanthosine 5'-phosphate. Xanthosine 5'-phosphate + Diphosphate <=> Xanthine + 5-Phospho-alpha-D-ribose 1-diphosphate (R02142, EC 2.4.2.22, 2.4.2.8). Catalysed by hypoxanthine phosphoribosyltransferase: hpt; xanthine phosphoribosyltransferase: xpt (BDGL_002494).
* Xanthosine 5'-phosphate => Xanthosine. Xanthosine 5'-phosphate + H2O <=> Xanthosine + Orthophosphate (R02719, EC 3.1.3.5). Catalysed by 5'-nucleotidase: BDGL_001126; 5'/3'-nucleotidase: surE.
* Xanthosine <=> Xanthine. Xanthosine + Orthophosphate <=> Xanthine + alpha-D-Ribose 1-phosphate (R02297, EC 2.4.2.1). Catalysed by purine/pyrimidine-nucleoside phosphorylase: BDGL_003233.
* (S)-Allantoin <=> (R)(-)-Allantoin (R03925, EC 5.1.99.3). Catalysed by allantoin racemase: hyuR (BDGL_000829).
* (S)-Ureidoglycolate <=> Urea + Glyoxylate. (S)-Ureidoglycolate <=> Glyoxylate + Urea (R00776, EC 4.3.2.3). Catalysed by ureidoglycolate lyase: allA (BDGL_002826).
* Urea => HCO3- + Ammonia. Urea + 2 H2O <=> HCO3- + 2 Ammonia (R13420, EC 3.5.1.5). Catalysed by urease subunit alpha: ureC (BDGL_000296); urease subunit beta: ureB (BDGL_000294); urease subunit gamma: ureA (BDGL_000293).
* P1,P4-Bis(5'-adenosyl)tetraphosphate => ADP. P1,P4-Bis(5'-adenosyl)tetraphosphate + H2O <=> 2 ADP (R00125, EC 3.6.1.41). Catalysed by bis(5'-nucleosyl)-tetraphosphatase (symmetrical): apaH (BDGL_002456).
* ATP => AMP. ATP + H2O <=> AMP + Diphosphate (R00087, EC 3.6.1.9). Catalysed by nucleoside triphosphate diphosphatase: mazG (BDGL_003488).
* ATP => 3',5'-Cyclic AMP. ATP <=> 3',5'-Cyclic AMP + Diphosphate (R00089, EC 4.6.1.1). Catalysed by adenylate cyclase: cyaA (BDGL_000996).
* 3',5'-Cyclic AMP => AMP. 3',5'-Cyclic AMP + H2O <=> AMP (R00191, EC 3.1.4.53). Catalysed by 3',5'-cyclic-AMP phosphodiesterase: icc (BDGL_003160).
* Guanine => GMP. GMP + Diphosphate <=> Guanine + 5-Phospho-alpha-D-ribose 1-diphosphate (R01229, EC 2.4.2.22, 2.4.2.8). Catalysed by hypoxanthine phosphoribosyltransferase: hpt; xanthine phosphoribosyltransferase: xpt.
* dGTP => dGMP. dGTP + H2O <=> dGMP + Diphosphate (R01855, EC 3.6.1.-). Catalysed by XTP/dITP diphosphohydrolase: BDGL_003381.
* dGMP <=> Deoxyguanosine. dGMP + H2O <=> Deoxyguanosine + Orthophosphate (R01968, EC 3.1.3.5). Catalysed by 5'-nucleotidase: BDGL_001126; 5'/3'-nucleotidase: surE.
* dGMP <=> dGDP. ATP + dGMP <=> ADP + dGDP (R02090, EC 2.7.4.8). Catalysed by guanylate kinase: gmk.
* N6-Succino-2-amino-2'-deoxyadenylate => dZMP. N6-Succino-2-amino-2'-deoxyadenylate <=> dZMP + Fumarate (R12851, EC 4.3.2.2). Catalysed by adenylosuccinate lyase: purB.
* dZMP => dZDP. dZMP + ATP <=> dZDP + ADP (R12852, EC 2.7.4.8). Catalysed by guanylate kinase: gmk.
* dZDP => dZTP. dZDP + ATP <=> dZTP + ADP (R12853, EC 2.7.4.6). Catalysed by nucleoside-diphosphate kinase: ndk.
* dGTP => Deoxyguanosine. dGTP + H2O <=> Deoxyguanosine + Triphosphate (R01856, EC 3.1.5.1). Catalysed by dGTPase: dgt (BDGL_002020).
* GTP => GMP. GTP + H2O <=> GMP + Diphosphate (R00426, EC 3.6.1.9). Catalysed by nucleoside triphosphate diphosphatase: mazG.
* GTP => Guanosine 3'-diphosphate 5'-triphosphate. ATP + GTP <=> AMP + Guanosine 3'-diphosphate 5'-triphosphate (R00429, EC 2.7.6.5). Catalysed by GTP pyrophosphokinase: relA (BDGL_003486); GTP diphosphokinase / guanosine-3',5'-bis(diphosphate) 3'-diphosphatase: spoT (BDGL_002640).
* Guanosine 3'-diphosphate 5'-triphosphate <=> Guanosine 3',5'-bis(diphosphate). Guanosine 3'-diphosphate 5'-triphosphate + H2O <=> Guanosine 3',5'-bis(diphosphate) + Orthophosphate (R03409, EC 3.6.1.11, 3.6.1.40). Catalysed by exopolyphosphatase / guanosine-5'-triphosphate,3'-diphosphate pyrophosphatase: ppx (BDGL_003514).
* Guanosine 3',5'-bis(diphosphate) <=> GDP. Guanosine 3',5'-bis(diphosphate) + H2O <=> GDP + Diphosphate (R00336, EC 3.1.7.2). Catalysed by GTP diphosphokinase / guanosine-3',5'-bis(diphosphate) 3'-diphosphatase: spoT.
* GTP => 3',5'-Cyclic GMP. GTP <=> 3',5'-Cyclic GMP + Diphosphate (R00434, EC 4.6.1.1). Catalysed by adenylate cyclase: cyaA.
* IDP <=> ITP. ATP + IDP <=> ADP + ITP (R00722, EC 2.7.4.6). Catalysed by nucleoside-diphosphate kinase: ndk.
* ITP => IMP. ITP + H2O <=> IMP + Diphosphate (R00720, EC 3.6.1.66). Catalysed by XTP/dITP diphosphohydrolase: BDGL_003381; nucleoside triphosphate diphosphatase: mazG.
* ADP-ribose => D-Ribose 5-phosphate. ADP-ribose + H2O <=> AMP + D-Ribose 5-phosphate (R01054, EC 3.6.1.13, 3.6.1.-). Catalysed by ADP-ribose diphosphatase: aspP (BDGL_003161).
* alpha-D-Ribose 1-phosphate <=> D-Ribose 5-phosphate (R01057, EC 5.4.2.2). Catalysed by phosphomannomutase / phosphoglucomutase: algC (BDGL_000151).
* XTP => Xanthosine 5'-phosphate. XTP + H2O <=> Xanthosine 5'-phosphate + Diphosphate (R02720, EC 3.6.1.66). Catalysed by XTP/dITP diphosphohydrolase: BDGL_003381.
* dIDP <=> dITP. ATP + dIDP <=> ADP + dITP (R03530, EC 2.7.4.6). Catalysed by nucleoside-diphosphate kinase: ndk.
* dITP => 2'-Deoxyinosine 5'-phosphate. dITP + H2O <=> 2'-Deoxyinosine 5'-phosphate + Diphosphate (R03531, EC 3.6.1.66). Catalysed by XTP/dITP diphosphohydrolase: BDGL_003381.
* 3'-AMP => Adenosine. 3'-AMP + H2O <=> Adenosine + Orthophosphate (R01562, EC 3.1.3.6). Catalysed by 5'/3'-nucleotidase: surE.
* Guanosine 3'-phosphate => Guanosine. Guanosine 3'-phosphate + H2O <=> Guanosine + Orthophosphate (R02148, EC 3.1.3.6). Catalysed by 5'/3'-nucleotidase: surE.
* Sulfate => Adenylyl sulfate. ATP + Sulfate <=> Diphosphate + Adenylyl sulfate (R00529, EC 2.7.7.4). Catalysed by sulfate adenylyltransferase subunit 1: cysNC (BDGL_000283); sulfate adenylyltransferase subunit 2: cysD (BDGL_000282).

Compounds on the reference map, across all species
ATP; ADP; CO2; Ammonia; AMP; GDP; Glycine; DNA; GTP; RNA; Glyoxylate; 3'-Phosphoadenylyl sulfate; Adenosine 3',5'-bisphosphate; Sulfate; L-Glutamine; ITP; Urea; IDP; D-Ribose 5-phosphate; 5-Phospho-alpha-D-ribose 1-diphosphate; IMP; dATP; GMP; Adenine; Carbamoyl phosphate; dADP; Oxalate; Adenosine; Adenylyl sulfate; Guanine; Hypoxanthine; dGTP; HCO3-; Inosine; ADP-ribose; Deoxyguanosine; dAMP; dGDP; dGMP; Urate; Xanthine; Guanosine; Allantoate; Deoxyadenosine; 3',5'-Cyclic AMP; (S)-Ureidoglycolate; alpha-D-Ribose 1-phosphate; Xanthosine 5'-phosphate; XTP; Oxalureate; 3',5'-Cyclic GMP; Guanosine 3',5'-bis(diphosphate); P1,P4-Bis(5'-adenosyl)tetraphosphate; P1,P4-Bis(5'-guanosyl) tetraphosphate; dIDP; dITP; 3'-AMP; Oxamate; Xanthosine; (S)-Ureidoglycine; (R)(-)-Allantoin; (S)-Allantoin; 2',3'-Cyclic AMP; N-Formiminoglycine; 5-Phosphoribosylamine; Aminoimidazole ribotide; Adenosine tetraphosphate; Inosine 5'-tetraphosphate; N6-(1,2-Dicarboxyethyl)-AMP; 5'-Phosphoribosylglycinamide; 5-Amino-4-imidazolecarboxyamide; 5'-Phosphoribosyl-N-formylglycinamide; P1,P4-Bis(5'-xanthosyl) tetraphosphate; Guanosine 3'-diphosphate 5'-triphosphate; 2-(Formamido)-N1-(5'-phosphoribosyl)acetamidine; 1-(5'-Phosphoribosyl)-5-amino-4-imidazolecarboxamide; 1-(5'-Phosphoribosyl)-5-formamido-4-imidazolecarboxamide; 1-(5-Phospho-D-ribosyl)-5-amino-4-imidazolecarboxylate; 1-(5'-Phosphoribosyl)-5-amino-4-(N-succinocarboxamide)-imidazole; 5-Aminoimidazole; Deoxyinosine; Urate-3-ribonucleoside; 5-Ureido-4-imidazole carboxylate; 5-Amino-4-imidazole carboxylate; Acetyl adenylate; Guanosine 3'-phosphate; 2',3'-Cyclic GMP; Imidazolone; 2'-Deoxyinosine 5'-phosphate; P1,P3-Bis(5'-adenosyl) triphosphate; 5'-Benzoylphosphoadenosine; 5'-Butyrylphosphoinosine; 5-Hydroxyisourate; 5-Hydroxy-2-oxo-4-ureido-2,5-dihydro-1H-imidazole-5-carboxylate; 5-Carboxyamino-1-(5-phospho-D-ribosyl)imidazole; N6-Succino-2-amino-2'-deoxyadenylate; dZMP; dZDP; dZTP; 8-Hydroxyadenine; 2,8-Dihydroxyadenine

Modules complete in this genome
* De novo purine biosynthesis, PRPP + glutamine => IMP (M00048)
* Adenine ribonucleotide biosynthesis, IMP => ADP,ATP (M00049)
* Guanine ribonucleotide biosynthesis, IMP => GDP,GTP (M00050)
* Deoxyribonucleotide biosynthesis, ADP/GDP/CDP/UDP => dATP/dGTP/dCTP/dUTP (M00053)
* PRPP biosynthesis, ribose-5P => PRPP (M00005)
* Purine degradation, xanthine => urea (M00546)
* Guanine ribonucleotide degradation, GMP => Urate (M00959)
* Adenine ribonucleotide degradation, AMP => Urate (M00958)

Related pathways
* Pentose phosphate pathway; Arginine biosynthesis; Alanine, aspartate and glutamate metabolism; Glycine, serine and threonine metabolism; Histidine metabolism; Glyoxylate and dicarboxylate metabolism; Thiamine metabolism; Riboflavin metabolism; Folate biosynthesis
